A KEGG organism pathway
Organism: Haliovirga abyssi (Prokaryotes > Bacteria > Fusobacteriota > Haliovirga)
Derived from the reference map by orthology, which does not show that the pathway is active here.

Reaction sequence 1 (genes listed for only part of it)
1. Pyruvate => (R)-2-Methylmalate. Reaction R07399. No gene is listed for this step.
2. (R)-2-Methylmalate <=> 2-Methylmaleate. (R)-2-Methylmalate <=> 2-Methylmaleate + H2O (R03896, EC 4.2.1.35). Catalysed by 3-isopropylmalate/(R)-2-methylmalate dehydratase large subunit: HLVA_17310; 3-isopropylmalate/(R)-2-methylmalate dehydratase small subunit: HLVA_17300.
3. 2-Methylmaleate <=> D-erythro-3-Methylmalate. 2-Methylmaleate + H2O <=> D-erythro-3-Methylmalate (R03898, EC 4.2.1.35). Catalysed by 3-isopropylmalate/(R)-2-methylmalate dehydratase large subunit: HLVA_17310; 3-isopropylmalate/(R)-2-methylmalate dehydratase small subunit: HLVA_17300.
4. D-erythro-3-Methylmalate <=> 2-Oxobutanoate. 2-Oxobutanoate + CO2 + NADH + H+ <=> D-erythro-3-Methylmalate + NAD+ (R00994, EC 1.1.1.85). Catalysed by 3-isopropylmalate dehydrogenase: HLVA_01220.

Further reactions
- Pyruvate => (S)-2-Acetolactate. (S)-2-Acetolactate + CO2 <=> 2 Pyruvate (R00226, EC 2.2.1.6). Catalysed by acetolactate synthase I/II/III large subunit: ilvB (HLVA_01570); acetolactate synthase I/III small subunit: HLVA_01580.

Name of this pathway: C5-Branched dibasic acid metabolism - Haliovirga abyssi
KEGG pathway haby00660
Class: Metabolism > Carbohydrate metabolism
